Organism: Leucobacter aridicollis. Proteins placed by automatic annotation (unreviewed entries).

Member: beta-ketoacyl-[acyl-carrier-protein] synthase III (EC 2.3.1.180). Genes: fabH (BJ960_001641, A0A852R7F9)
  malonyl-[ACP] + acetyl-CoA + H(+) = 3-oxobutanoyl-[ACP] + CO2 + CoA [RHEA:12080]
Member: beta-ketoacyl-[acyl-carrier-protein] synthase I (EC 2.3.1.41); beta-ketoacyl-[acyl-carrier-protein] synthase II (EC 2.3.1.179). Genes: BJ960_001643 (A0A852RD82)
  a fatty acyl-[ACP] + malonyl-[ACP] + H(+) = a 3-oxoacyl-[ACP] + holo-[ACP] + CO2 [RHEA:22836]
  (9Z)-hexadecenoyl-[ACP] + malonyl-[ACP] + H(+) = 3-oxo-(11Z)-octadecenoyl-[ACP] + holo-[ACP] + CO2 [RHEA:55040]
Other members. Genes: acpP (BJ960_001642, A0A852R8U1)

Pathway: fatty acid biosynthesis (lipid metabolism) in Leucobacter aridicollis.
